Carbohydrate-active enzymes of one genome, by CAZy family (locus or protein name [GenBank protein]).
Glycoside Hydrolases (GH) in 91 proteins; GlycosylTransferases (GT) in 51 proteins; Polysaccharide Lyases (PL) in 7 proteins; Carbohydrate Esterases (CE) in 6 proteins; Auxiliary Activitys (AA) in 1 proteins; Carbohydrate-Binding Modules (CBM) in 20 proteins

GH1
  L3249_06055 [UKS48037.1]
  L3249_19160 [UKS45214.1]
  L3249_08675 (AscB) [UKS48508.1]
  L3249_04280 (BglA) [UKS47707.1]
  L3249_07150 [UKS48231.1]
  L3249_21035 [UKS45554.1]
  L3249_05025 [UKS47842.1]
  L3249_12485 [UKS49197.1]
  L3249_05970 [UKS48020.1]
GH2
  L3249_03470 (EbgA) [UKS47559.1]
  L3249_13020 [UKS49297.1]
GH3
  L3249_17075 (NagZ) [UKS44828.1]
  L3249_08715 (BglX) [UKS48516.1]
  L3249_10955 [UKS48921.1]
  L3249_16330 [UKS44685.1]
GH4
  L3249_09550 [UKS48673.1]
  L3249_17920 [UKS44982.1]
  L3249_16485 [UKS44715.1]
  L3249_00525 [UKS47014.1]
  L3249_25690 [UKS46409.1]
  L3249_00100 [UKS46936.1]
  L3249_10020 [UKS48753.1]
GH5+CBM35
  L3249_05965 [UKS49577.1]
GH8
  L3249_01195 [UKS47139.1]
  L3249_01260 (BcsZ) [UKS47151.1]
GH13
  L3249_12235 [UKS49151.1]
  L3249_00965 [UKS47098.1]
  L3249_13990 (TreY) [UKS49475.1]
  L3249_10255 (AmyA) [UKS48795.1]
  L3249_25680 (TreC) [UKS46407.1]
GH18
  L3249_16695 [UKS44757.1]
GH18+CBM5
  L3249_20440 [UKS45443.1]
  L3249_24390 [UKS46171.2]
GH19+CBM73
  L3249_23365 [UKS45976.1]
GH23
  L3249_24540 (SltY) [UKS46200.1]
  L3249_10935 (EmtA) [UKS48917.1]
  L3249_15710 [UKS44573.1]
  L3249_06830 (MltF) [UKS48170.1]
  L3249_03975 (MltC) [UKS49557.1]
  L3249_21295 [UKS45601.1]
  L3249_26590 [UKS46580.1]
GH23+CBM50+CBM50
  L3249_23225 (MltD) [UKS45956.1]
GH24
  L3249_01320 [UKS47163.1]
  L3249_15815 [UKS49683.1]
GH28
  L3249_21130 [UKS45572.1]
  L3249_07130 [UKS48227.1]
GH31
  L3249_19135 [UKS45209.1]
  L3249_00475 (YicI) [UKS47004.1]
GH32
  L3249_04935 [UKS47827.1]
  L3249_20815 (fragment) [UKS49733.1]
  L3249_27890 [UKS46803.1]
  L3249_21010 [UKS45549.1]
GH36
  L3249_03110 [UKS47493.1]
  L3249_27985 [UKS46822.1]
GH37
  L3249_01330 [UKS47165.1]
  L3249_10940 [UKS48918.1]
GH42
  L3249_21910 [UKS45714.1]
  L3249_25880 [UKS46446.1]
GH43
  L3249_23865 [UKS46068.1]
GH43+CBM91
  L3249_15540 [UKS44544.1]
  L3249_03360 [UKS47539.1]
  L3249_28105 [UKS46845.1]
GH53
  L3249_21915 [UKS45715.1]
GH63
  L3249_03445 (YgjK) [UKS47554.1]
GH77
  L3249_01945 (MalQ) [UKS47279.1]
GH78
  L3249_14475 [UKS44347.1]
GH88
  L3249_28080 [UKS46840.1]
  L3249_18025 [UKS45002.1]
GH91
  L3249_27885 [UKS46802.1]
GH102
  L3249_05380 (MltA) [UKS47910.1]
GH103
  L3249_06135 (MltB) [UKS48053.1]
GH105
  L3249_07120 [UKS48226.1]
  L3249_10420 [UKS48821.1]
GH108
  L3249_18895 [UKS45164.1]
  L3249_24400 [UKS46173.1]
  L3249_15320 [UKS44503.1]
GH127
  L3249_00895 [UKS47085.1]
GH186
  L3249_17295 (MdoG) [UKS44869.1]
  L3249_14780 [UKS44402.1]
GHnc
  L3249_30145 [UKS50141.1]
  L3249_00970 [UKS47099.1]
  L3249_09930 [UKS48735.1]
  L3249_30740 [UKS50242.1]
  L3249_29615 [UKS49861.1]
  L3249_17125 (YceG) [UKS44837.1]
GT2
  L3249_00780 [UKS47064.1]
  L3249_23075 [UKS45928.1]
  L3249_01245 (BcsA) [UKS47148.1]
  L3249_09135 (fragment) [UKS48594.1]
  L3249_09235 [UKS48613.1]
  L3249_09125 [UKS48592.1]
  L3249_09245 [UKS48615.1]
  L3249_01545 (ArnC) [UKS47204.1]
  L3249_17290 (MdoH) [UKS44868.1]
  L3249_01175 (BcsA) [UKS47136.1]
  L3249_00715 [UKS47051.1]
  L3249_01620 [UKS47218.1]
  L3249_10175 [UKS48780.1]
  L3249_09145 [UKS48596.1]
  L3249_00705 [UKS47049.1]
  L3249_09130 [UKS48593.1]
GT4
  L3249_00725 [UKS47053.1]
  L3249_23080 [UKS45929.1]
  L3249_00720 [UKS47052.1]
  L3249_09140 [UKS48595.1]
  L3249_18100 [UKS45015.1]
  L3249_23085 [UKS45930.1]
  L3249_09240 [UKS48614.1]
GT5
  L3249_01905 (GlgA) [UKS47271.1]
GT9
  L3249_00740 [UKS47056.1]
  L3249_00760 (RfaF) [UKS47060.1]
  L3249_16745 [UKS49691.1]
  L3249_00730 (RfaQ) [UKS47054.1]
  L3249_00755 (RfaC) [UKS47059.1]
GT19
  L3249_23385 (LpxB) [UKS45980.1]
GT20
  L3249_10400 (OtsA) [UKS48817.1]
GT26
  L3249_27420 (RffM) [UKS46720.1]
GT28
  L3249_23965 (MurG) [UKS46088.1]
GT30
  L3249_00710 (WaaA) [UKS47050.1]
GT35
  L3249_01940 (MalP) [UKS47278.1]
  L3249_01910 (GlgP) [UKS47272.1]
GT51
  L3249_02800 (MtgA) [UKS47434.1]
  L3249_23555 (MrcB) [UKS46012.1]
  L3249_07000 (PbpC) [UKS48203.1]
  L3249_01980 (MrcA) [UKS47286.1]
GT56
  L3249_27430 [UKS46722.1]
GT73
  L3249_00750 [UKS47058.1]
GT83
  L3249_01560 (ArnT) [UKS47207.1]
GT111+GT8
  L3249_09225 [UKS48611.1]
GT119
  L3249_23970 (FtsW) [UKS46089.1]
  L3249_20155 (MrdB) [UKS45391.1]
GT120
  L3249_27425 (WzyE) [UKS46721.1]
GT121
  L3249_00745 [UKS47057.1]
  L3249_07045 [UKS48212.1]
GT130
  L3249_09150 [UKS48597.1]
PL2
  L3249_17620 [UKS44931.1]
PL9
  L3249_28385 [UKS46895.1]
PL17
  L3249_10795 [UKS48896.1]
PL22
  L3249_04945 [UKS49568.1]
  L3249_04910 [UKS47822.1]
PL38
  L3249_10800 [UKS48897.1]
  L3249_10825 [UKS49628.1]
CE4
  L3249_17680 (PuuE) [UKS44941.1]
CE8
  L3249_19455 [UKS45269.1]
  L3249_14640 [UKS44376.1]
CE9
  L3249_19990 (NagA) [UKS45366.1]
  L3249_03125 (NagA) [UKS47496.1]
CE11
  L3249_23935 (LpxC) [UKS46082.1]
AA10+CBM73
  L3249_25650 (GbpA) [UKS46401.1]
CBM34+GH13
  L3249_22350 (MalZ) [UKS49744.1]
CBM41+CBM48+GH13
  L3249_23570 (PulA) [UKS46015.1]
CBM48+GH13
  L3249_01890 (GlgB) [UKS47268.1]
  L3249_13985 (GlgX) [UKS49474.1]
  L3249_13995 (TreZ) [UKS49476.1]
  L3249_01895 (GlgX) [UKS47269.1]
CBM50
  L3249_05670 (NlpD) [UKS49572.1]
  L3249_10510 (MepM) [UKS48839.1]
  L3249_13765 (LysM) [UKS49439.1]
  L3249_04405 [UKS47730.1]

Together, these records describe Klebsiella michiganensis KO_408.